Ccbe1
Organism: Rattus norvegicus (translated from human by orthology)
Evidence: text mining, prediction, high-throughput screens or automatic expansion of pathway diagrams; not curated as such by hand
Identifier: A0A8I6AR48

Text-mined or predicted regulation:
Runx1 regulates transcription of Ccbe1 [PAZAR, DoRothEA confidence D; PMID 20019798]
Transcription factors without a cited paper, each regulates transcription of Ccbe1: A0A8I5ZMQ8 [ENCODE-proximal, HOCOMOCO, PAZAR, DoRothEA confidence C]; A0A8I6ADX8, A6JDG0, Foxo1, Prdm1, Runx2, Twist1 [ReMap, DoRothEA confidence D]; Egr1, Fos, Foxa1, Foxp1, Gata2, Hnf4a, Prdm14, Tfap2c, Tp53 [PAZAR, DoRothEA confidence D]